IMP biosynthesis via de novo pathway in Rhodanobacter spathiphylli B39

Class: Purine metabolism. Proteins placed by automatic annotation (unreviewed entries).

Sub-pathway: IMP from 5-formamido-1-(5-phospho-D-ribosyl)imidazole-4-carboxamide
Step 1 of 1: IMP cyclohydrolase (EC 3.5.4.10); phosphoribosylaminoimidazolecarboxamide formyltransferase (EC 2.1.2.3). Genes: purH (UU7_06678, I4W2U7)
  IMP + H2O = 5-formamido-1-(5-phospho-D-ribosyl)imidazole-4-carboxamide [RHEA:18445]
  (6R)-10-formyltetrahydrofolate + 5-amino-1-(5-phospho-beta-D-ribosyl)imidazole-4-carboxamide = 5-formamido-1-(5-phospho-D-ribosyl)imidazole-4-carboxamide + (6S)-5,6,7,8-tetrahydrofolate [RHEA:22192]

Sub-pathway: N(1)-(5-phospho-D-ribosyl)glycinamide from 5-phospho-alpha-D-ribose 1-diphosphate
Step 1 of 2: amidophosphoribosyltransferase (EC 2.4.2.14). Genes: purF (UU7_02732, I4W6F0)
  5-phospho-beta-D-ribosylamine + L-glutamate + diphosphate = 5-phospho-alpha-D-ribose 1-diphosphate + L-glutamine + H2O [RHEA:14905]
Step 2 of 2: phosphoribosylamine--glycine ligase (EC 6.3.4.13). Genes: purD (UU7_12129, I4VXU2)
  5-phospho-beta-D-ribosylamine + glycine + ATP = N(1)-(5-phospho-beta-D-ribosyl)glycinamide + ADP + phosphate + H(+) [RHEA:17453]

Sub-pathway: N(2)-formyl-N(1)-(5-phospho-D-ribosyl)glycinamide from N(1)-(5-phospho-D-ribosyl)glycinamide (10-formyl THF route)
Step 1 of 1: phosphoribosylglycinamide formyltransferase 1 (EC 2.1.2.2). Genes: purN (UU7_04357, I4W4U5)
  N(1)-(5-phospho-beta-D-ribosyl)glycinamide + (6R)-10-formyltetrahydrofolate = N(2)-formyl-N(1)-(5-phospho-beta-D-ribosyl)glycinamide + (6S)-5,6,7,8-tetrahydrofolate + H(+) [RHEA:15053]

Sub-pathway: N(2)-formyl-N(1)-(5-phospho-D-ribosyl)glycinamide from N(1)-(5-phospho-D-ribosyl)glycinamide (formate route)
Step 1 of 1: phosphoribosylglycinamide formyltransferase 2 (EC 6.3.1.21). Genes: purT (UU7_06018, I4W3U4)
  N(1)-(5-phospho-beta-D-ribosyl)glycinamide + formate + ATP = N(2)-formyl-N(1)-(5-phospho-beta-D-ribosyl)glycinamide + ADP + phosphate + H(+) [RHEA:24829]

Sub-pathway: 5-amino-1-(5-phospho-D-ribosyl)imidazole from N(2)-formyl-N(1)-(5-phospho-D-ribosyl)glycinamide
Step 1 of 2: phosphoribosylformylglycinamidine synthase (EC 6.3.5.3). Genes: purL (UU7_16145, I4VSK2)
  N(2)-formyl-N(1)-(5-phospho-beta-D-ribosyl)glycinamide + L-glutamine + ATP + H2O = 2-formamido-N(1)-(5-O-phospho-beta-D-ribosyl)acetamidine + L-glutamate + ADP + phosphate + H(+) [RHEA:17129]
Step 2 of 2: phosphoribosylformylglycinamidine cyclo-ligase (EC 6.3.3.1). Genes: purM (UU7_04362, I4W4U6)
  2-formamido-N(1)-(5-O-phospho-beta-D-ribosyl)acetamidine + ATP = 5-amino-1-(5-phospho-beta-D-ribosyl)imidazole + ADP + phosphate + H(+) [RHEA:23032]

Sub-pathway: 5-amino-1-(5-phospho-D-ribosyl)imidazole-4-carboxylate from 5-amino-1-(5-phospho-D-ribosyl)imidazole (N5-CAIR route)
Step 1 of 2: 5-(carboxyamino)imidazole ribonucleotide synthase (EC 6.3.4.18). Genes: purK (UU7_10202, I4W0F0)
  5-amino-1-(5-phospho-beta-D-ribosyl)imidazole + hydrogencarbonate + ATP = 5-carboxyamino-1-(5-phospho-D-ribosyl)imidazole + ADP + phosphate + 2 H(+) [RHEA:19317]
Step 2 of 2: 5-(carboxyamino)imidazole ribonucleotide mutase (EC 5.4.99.18). Genes: purE (UU7_10197, I4W0E9)
  5-carboxyamino-1-(5-phospho-D-ribosyl)imidazole + H(+) = 5-amino-1-(5-phospho-D-ribosyl)imidazole-4-carboxylate [RHEA:13193]

Sub-pathway: 5-amino-1-(5-phospho-D-ribosyl)imidazole-4-carboxamide from 5-amino-1-(5-phospho-D-ribosyl)imidazole-4-carboxylate
Step 1 of 2: phosphoribosylaminoimidazolesuccinocarboxamide synthase (EC 6.3.2.6). Genes: purC (UU7_08563, I4W1Y7)
  5-amino-1-(5-phospho-D-ribosyl)imidazole-4-carboxylate + L-aspartate + ATP = (2S)-2-[5-amino-1-(5-phospho-beta-D-ribosyl)imidazole-4-carboxamido]succinate + ADP + phosphate + 2 H(+) [RHEA:22628]
Step 2 of 2: adenylosuccinate lyase (EC 4.3.2.2). Genes: UU7_13278 (I4VW89)
  (2S)-2-[5-amino-1-(5-phospho-beta-D-ribosyl)imidazole-4-carboxamido]succinate = 5-amino-1-(5-phospho-beta-D-ribosyl)imidazole-4-carboxamide + fumarate [RHEA:23920]
  N(6)-(1,2-dicarboxyethyl)-AMP = fumarate + AMP [RHEA:16853]
